FMN biosynthesis in Yersinia pestis

Class: Cofactor biosynthesis. Proteins placed by automatic annotation (unreviewed entries).

Sub-pathway: FMN from riboflavin (ATP route)
Step 1 of 1: riboflavin kinase (EC 2.7.1.26); FAD synthase (EC 2.7.7.2). Genes: b0025 (YPO0474, A0A2S9PLB3)
  riboflavin + ATP = FMN + ADP + H(+) [RHEA:14357]
  FMN + ATP + H(+) = FAD + diphosphate [RHEA:17237]

Not placed at a step:
Other members. Genes: ribF (YP_3706, A0A0H2W978)
